# Coenzyme metabolism > thiamine pyrophosphate biosynthesis > hydroxymethylpyrimidine diphosphate biosynthesis

Organism: Carpinus fangiana
Source: MapMan bin assignment (PLAZA 5.0)

Coenzyme metabolism > thiamine pyrophosphate biosynthesis > hydroxymethylpyrimidine diphosphate biosynthesis > hydroxymethylpyrimidine phosphate synthase (ThiC) (2):
Cfa011654, Cfa015458

Coenzyme metabolism > thiamine pyrophosphate biosynthesis > hydroxymethylpyrimidine diphosphate biosynthesis > bifunctional hydroxymethylpyrimidine kinase and thiamine-phosphate diphosphorylase (Th1) (2):
Cfa005500 Cfa024720

Coenzyme metabolism > thiamine pyrophosphate biosynthesis > hydroxymethylpyrimidine diphosphate biosynthesis > thiamine monophosphate phosphatase (Th2) (1):
Cfa002487

Identifier: 7.2.1
Parent bin: Coenzyme metabolism > thiamine pyrophosphate biosynthesis
Child terms with annotated genes: Coenzyme metabolism > thiamine pyrophosphate biosynthesis > hydroxymethylpyrimidine diphosphate biosynthesis > hydroxymethylpyrimidine phosphate synthase (ThiC) (2); Coenzyme metabolism > thiamine pyrophosphate biosynthesis > hydroxymethylpyrimidine diphosphate biosynthesis > bifunctional hydroxymethylpyrimidine kinase and thiamine-phosphate diphosphorylase (Th1) (2); Coenzyme metabolism > thiamine pyrophosphate biosynthesis > hydroxymethylpyrimidine diphosphate biosynthesis > thiamine monophosphate phosphatase (Th2) (1)
